Organism: Spirodela polyrhiza
Source: SpirodelaCyc enzyme list, placed on PMN pathways by enzyme name (computationally predicted pathway/genome database)

Reaction steps:
1. an acyl-[acyl-carrier protein] + H2O => a fatty acid + a soluble [acyl-carrier protein] + H+ (EC 3.1.2.14)
   enzyme: acyl-[acp] thioesterase, encoded by SPIPO14G0044700, SPIPO3G0049900

Genes (2): SPIPO14G0044700, SPIPO3G0049900

This is the pathway acyl-[acyl-carrier protein] thioesterase pathway

Identifier: PWY-5142
Synonyms: acyl-ACP thioesterase pathway; acyl-[acp] thioesterase pathway
Pathway class: Fatty Acid and Lipid Biosynthesis
Linked pathways: a fatty acid -> long-chain fatty acid activation
Evidence in the reference record: computational

Summary (from the reference record of this pathway):
Acyl-ACP thioesterase releases free fatty acids from Acyl-ACPs, synthesized from de novo fatty acid biosynthesis (see fatty acid elongation -- saturated). The reaction terminates fatty acid biosynthesis. In plants, fatty acid biosynthesis occurs in the plastid and thus requires plastid-localized acyl-ACP thioesterases. The main products of acyl-ACP thioesterase are oleate (C18:0) and to a lesser extent palmitate (C16:0) in the vegetative tissues of all plants. The released free fatty acids are re-esterified to coenzyme A in the plastid envelope and exported out of plastid. There are two isoforms of acyl-ACP thioesterase, FatA and FatB. Substrate specificity of these isoforms determines the chain length and level of saturated fatty acids in plants. The highest activity of FatA is with C18:1-ACP. FatA has very low activities towards other acyl-ACPs when compared with C18:1-ACP. FatB has highest activity with C16:0-ACP. It also has significant high activity with C18:1-ACP, followed by C18:0-ACP and C16:1-ACP. Kinetics studies of FatA and FatB indicate that their substrate specificities with different acyl-ACPs came from the Kcat values, rather than from Km. Km values of the two isoforms with different substrates are similar, in the micromolar order. Domain swapping of FatA and FatB indicates the N-terminus of the isoforms determines their substrate specificities[PMID 12061798]. For those plants which predominantly accumulate medium-chain length saturated fatty acids in seeds, they evolved with specialized FatB and/or FatA thioesterases[PMID 11337402]. For example, laurate (12:0) is the predominant seed oil in coconut. Correspondingly, the medium-chain specific acyl-ACP thioesterase activity was detected in coconut seeds.
